MapMan bin: Lipid metabolism > glycerolipid metabolism > phosphatidylethanolamine biosynthesis
Species: Glycine max
Database: MapMan bin assignment (MapMan store resource 533)
Identifier: 5.2.4
Parent bin: Lipid metabolism > glycerolipid metabolism
Child terms with annotated genes: Lipid metabolism > glycerolipid metabolism > phosphatidylethanolamine biosynthesis > CDP-ethanolamine pathway (12); Lipid metabolism > glycerolipid metabolism > phosphatidylethanolamine biosynthesis > extramitochondrial phosphatidylserine decarboxylation pathway (3); Lipid metabolism > glycerolipid metabolism > phosphatidylethanolamine biosynthesis > mitochondrial phosphatidylserine decarboxylation pathway (12); Lipid metabolism > glycerolipid metabolism > phosphatidylethanolamine biosynthesis > lyso-phosphatidylethanolamine acyltransferase (LPEAT) (4)

Lipid metabolism > glycerolipid metabolism > phosphatidylethanolamine biosynthesis > CDP-ethanolamine pathway (12):
- AAPT1 (aminoalcoholphosphotransferase)
- LOC100775240 (ethanolamine-phosphate cytidylyltransferase)
- LOC100781665 (serine decarboxylase 1)
- LOC100781961 (ethanolamine-phosphate cytidylyltransferase)
- LOC100782910 (choline/ethanolaminephosphotransferase 1)
- LOC100785163 (serine decarboxylase 1)
- LOC100787742 (probable ethanolamine kinase)
- LOC100792053 (aspartate aminotransferase superfamily protein)
- LOC100793261 (probable ethanolamine kinase)
- LOC100795577 (histidine decarboxylase-like)
- LOC100796401 (ethanolamine-phosphate cytidylyltransferase)
- LOC100804449 (ethanolamine-phosphate cytidylyltransferase)

Lipid metabolism > glycerolipid metabolism > phosphatidylethanolamine biosynthesis > extramitochondrial phosphatidylserine decarboxylation pathway (3):
LOC100794517, glyma.15g051100, glyma.03g071100

Lipid metabolism > glycerolipid metabolism > phosphatidylethanolamine biosynthesis > mitochondrial phosphatidylserine decarboxylation pathway (12):
- LOC100305538 (protein slowmo homolog)
- LOC100811372 (phosphatidylserine decarboxylase proenzyme-like)
- LOC100807909 (MICOS complex subunit MIC60)
- LOC100527672 (uncharacterized LOC100527672)
- glyma.10g100900
- LOC100815381 (phosphatidylserine decarboxylase proenzyme 1, mitochondrial)
- LOC100305982 (uncharacterized protein At4g33100)
- LOC100799669 (protein DGS1, mitochondrial)
- LOC100783683 (uncharacterized LOC100783683)
- LOC100777127 (protein DGS1, mitochondrial)
- LOC100794530 (MICOS complex subunit MIC60)
- LOC100779252 (protein DGS1, mitochondrial)

Lipid metabolism > glycerolipid metabolism > phosphatidylethanolamine biosynthesis > lyso-phosphatidylethanolamine acyltransferase (LPEAT) (4):
LOC100815908 LOC100818109 LOC100775331 LOC100820536
